Gluconeogenesis in Caulobacter vibrioides CB15

Genome GCF_000006905.1 (Alphaproteobacteria); 3 of 6 orthologous groups present.

- PpsA, Phosphoenolpyruvate synthase/pyruvate phosphate dikinase (COG0574; EC 2.7.9.1;EC 2.7.9.2): CC_RS07715 (WP_012640245.1, 896 aa)
  pyruvate + phosphate + ATP = phosphoenolpyruvate + AMP + diphosphate + H(+); pyruvate + ATP + H2O = phosphoenolpyruvate + AMP + phosphate + 2 H(+)
- Fbp, Fructose-1,6-bisphosphatase (COG0158; EC 3.1.3.11): CC_RS07260 (WP_024265709.1, 325 aa)
  beta-D-fructose 1,6-bisphosphate + H2O = beta-D-fructose 6-phosphate + phosphate
- SuhB, Archaeal fructose-1,6-bisphosphatase (COG0483; EC 3.1.3.11): CC_RS01595 (WP_010918197.1, 259 aa), CC_RS11750 (WP_010920113.1, 278 aa), CC_RS17075 (WP_012640711.1, 266 aa)
  beta-D-fructose 1,6-bisphosphate + H2O = beta-D-fructose 6-phosphate + phosphate
Not found in this genome: PckA (COG1866), PckG (COG1274), FbpC (COG3855)
